Glutamate metabolism in Lactobacillus salivarius HO66 ATCC 11741
Subsystem of AGORA2 Lactobacillus salivarius HO66 ATCC 11741, a genome-scale metabolic model of Lactobacillus salivarius HO66 ATCC 11741, version 2.01. It holds 4 reactions and 3 genes.
Reactions are grouped by the subsystem they have in other AGORA2 strains.

reaction | equation | compartment | EC | gene rule | PMID
D-alanine transaminase | 2-Oxoglutarate + D-alanine ⇌ D-Glutamate + Pyruvate | cytoplasm | 2.6.1.21 | 525364.3.peg.1388 | -
glutamate racemase | D-Glutamate ⇌ L-glutamate | cytoplasm | 5.1.1.3 | 525364.3.801.peg | -
Glutamine Synthetase | ATP + L-glutamate + Ammonium → ADP + L-glutamine + proton + hydrogenphosphate | cytoplasm | 6.3.1.2 | 525364.3.597_18.peg | -
Glutamate Decarboxylase | L-glutamate + proton → 4-Aminobutanoate + Carbon dioxide | cytoplasm | 4.1.1.15 | - | -